Sulfate assimilation in Hipposideros armiger

Class: Sulfur metabolism. Proteins placed by automatic annotation (unreviewed entries).

Other members. Genes: PAPSS2 (A0A8B7S5W0)
